D-ribose degradation in Pseudonocardia sediminis

Class: Carbohydrate metabolism. Proteins placed by automatic annotation (unreviewed entries).

Sub-pathway: D-ribose 5-phosphate from beta-D-ribopyranose
Step 2 of 2: ribokinase (EC 2.7.1.15). Genes: rbsK (EV383_4939, A0A4Q7V1K8)
  D-ribose + ATP = D-ribose 5-phosphate + ADP + H(+) [RHEA:13697]
